AGORA2 Corynebacterium tuscaniense DNF00037: Fatty acid synthesis
Organism: Corynebacterium tuscaniense DNF00037
90 reactions and 8 genes.

1. 3-oxoacyl-[acyl-carrier-protein] reductase (n-C10:0), EC 1.1.1.100
   3-Oxodecanoyl-[acyl-carrier protein] + H+ + NADPH ⇌ (R)-3-Hydroxydecanoyl-[acyl-carrier protein] + NADP+  (cytosol)
   Genes: HMPREF2129_RS01240

2. 10-methyl-3-oxo-undecanoyl-ACPNADP+ oxidoreductase, EC 1.1.1.100
   10-methyl-3-oxo-undecanoyl-ACP + H+ + NADPH ⇌ 10-methyl-3-hydroxy-undecanoyl-ACP + NADP+  (cytosol)
   Genes: HMPREF2129_RS01240

3. 3-oxoacyl-[acyl-carrier-protein] reductase (n-C12:0), EC 1.1.1.100
   3-Oxododecanoyl-[acyl-carrier protein] + H+ + NADPH ⇌ (R)-3-Hydroxydodecanoyl-[acyl-carrier protein] + NADP+  (cytosol)
   Genes: HMPREF2129_RS01240

4. 12-methyl-3-oxo-tridecanoyl-ACPNADP+ oxidoreductase, EC 1.1.1.100
   12-methyl-3-oxo-tridecanoyl-ACP + H+ + NADPH ⇌ 12-methyl-3-hydroxy-tridecanoyl-ACP + NADP+  (cytosol)
   Genes: HMPREF2129_RS01240

5. 3-oxoacyl-[acyl-carrier-protein] reductase (n-C14:0), EC 1.1.1.100
   3-Oxotetradecanoyl-[acyl-carrier protein] + H+ + NADPH ⇌ (R)-3-Hydroxytetradecanoyl-[acyl-carrier protein] + NADP+  (cytosol)
   Genes: HMPREF2129_RS01240

6. 14-methyl-3-oxo-pentadecanoyl-ACPNADP+ oxidoreductase, EC 1.1.1.100
   14-methyl-3-oxo-pentadecanoyl-ACP + H+ + NADPH ⇌ 14-methyl-3-hydroxy-pentadecanoyl-ACP + NADP+  (cytosol)
   Genes: HMPREF2129_RS01240

7. 3-oxoacyl-[acyl-carrier-protein] reductase (n-C16:0), EC 1.1.1.100
   3-Oxohexadecanoyl-[acyl-carrier protein] + H+ + NADPH ⇌ R-3-hydroxypalmitoyl-[acyl-carrier protein] + NADP+  (cytosol)
   Genes: HMPREF2129_RS01240

8. 3-oxoacyl-[acyl-carrier-protein] reductase (n-C18:0), EC 1.1.1.100
   3-Oxooctadecanoyl-[acyl-carrier protein] + H+ + NADPH ⇌ (R)-3-Hydroxyoctadecanoyl-[acyl-carrier protein] + NADP+  (cytosol)
   Genes: HMPREF2129_RS01240

9. 3-oxoacyl-[acyl-carrier-protein] reductase (n-C4:0), EC 1.1.1.100
   Acetoacetyl-ACP + H+ + NADPH ⇌ (3R)-3-Hydroxyacyl-[acyl-carrier protein] + NADP+  (cytosol)
   Genes: HMPREF2129_RS01240

10. 4-methyl-3-oxo-pentanoyl-ACPNADP+ oxidoreductase, EC 1.1.1.100
   4-methyl-3-oxo-pentanoyl-ACP + H+ + NADPH ⇌ 4-methyl-3-hydroxy-pentanoyl-ACP + NADP+  (cytosol)
   Genes: HMPREF2129_RS01240

11. 3-oxoacyl-[acyl-carrier-protein] reductase (n-C6:0), EC 1.1.1.100
   3-Oxohexanoyl-[acyl-carrier protein] + H+ + NADPH ⇌ (R)-3-Hydroxyhexanoyl-[acyl-carrier protein] + NADP+  (cytosol)
   Genes: HMPREF2129_RS01240

12. 6-methyl-3-oxo-heptanoyl-ACPNADP+ oxidoreductase, EC 1.1.1.100
   6-methyl-3-oxo-heptanoyl-ACP + H+ + NADPH ⇌ 6-methyl-3-hydroxy-heptanoyl-ACP + NADP+  (cytosol)
   Genes: HMPREF2129_RS01240

13. 3-oxoacyl-[acyl-carrier-protein] reductase (n-C8:0), EC 1.1.1.100
   3-Oxooctanoyl-[acyl-carrier protein] + H+ + NADPH ⇌ (R)-3-Hydroxyoctanoyl-[acyl-carrier protein] + NADP+  (cytosol)
   Genes: HMPREF2129_RS01240

14. 8-methyl-3-oxo-nonanoyl-ACPNADP+ oxidoreductase, EC 1.1.1.100
   8-methyl-3-oxo-nonanoyl-ACP + H+ + NADPH ⇌ 8-methyl-3-hydroxy-nonanoyl-ACP + NADP+  (cytosol)
   Genes: HMPREF2129_RS01240

15. 3-methylbutanoyl-ACPmalonyl-[acyl-carrier-protein] C-acyltransferase (decarboxylating), EC 2.3.1.41
   3-methylbutanoyl-ACP,isovaleryl-ACP + H+ + Malonyl-[acyl-carrier protein] → 5-methyl-3-oxo-hexanoyl-ACP + acyl carrier protein + CO2  (cytosol)

16. 5-methyl-3-oxo-hexanoyl-ACPNADP+ oxidoreductase, EC 1.1.1.100
   5-methyl-3-oxo-hexanoyl-ACP + H+ + NADPH ⇌ 5-methyl-3-hydroxy-hexanoyl-ACP + NADP+  (cytosol)
   Genes: HMPREF2129_RS01240

17. 5-methyl-3-hydroxy-hexanoyl-ACP hydro-lyase, EC 4.2.1.59
   5-methyl-3-hydroxy-hexanoyl-ACP → 5-methyl-trans-hex-2-enoyl-ACP + H2O  (cytosol)

18. 5-methyl-trans-hex-2-enoyl-ACPNAD+ oxidoreductase (A-specific), EC 1.3.1.9
   5-methyl-trans-hex-2-enoyl-ACP + H+ + NADH → 5-methyl-hexanoyl-ACP + NAD+  (cytosol)

19. 5-methyl-hexanoyl-ACPmalonyl-[acyl-carrier-protein] C-acyltransferase (decarboxylating), EC 2.3.1.41
   5-methyl-hexanoyl-ACP + H+ + Malonyl-[acyl-carrier protein] → 7-methyl-3-oxo-octanoyl-ACP + acyl carrier protein + CO2  (cytosol)

20. 7-methyl-3-oxo-octanoyl-ACPNADP+ oxidoreductase, EC 1.1.1.100
   7-methyl-3-oxo-octanoyl-ACP + H+ + NADPH ⇌ 7-methyl-3-hydroxy-octanoyl-ACP + NADP+  (cytosol)
   Genes: HMPREF2129_RS01240

21. 7-methyl-3-hydroxy-octanoyl-ACP hydro-lyase, EC 4.2.1.59
   7-methyl-3-hydroxy-octanoyl-ACP → 7-methyl-trans-oct-2-enoyl-ACP + H2O  (cytosol)

22. 7-methyl-trans-oct-2-enoyl-ACPNAD+ oxidoreductase (A-specific), EC 1.3.1.9
   7-methyl-trans-oct-2-enoyl-ACP + H+ + NADH → 7-methyl-octanoyl-ACP + NAD+  (cytosol)

23. 7-methyl-octanoyl-ACPmalonyl-[acyl-carrier-protein] C-acyltransferase (decarboxylating), EC 2.3.1.41
   7-methyl-octanoyl-ACP + H+ + Malonyl-[acyl-carrier protein] → 9-methyl-3-oxo-decanoyl-ACP + acyl carrier protein + CO2  (cytosol)

24. 9-methyl-3-oxo-decanoyl-ACPNADP+ oxidoreductase, EC 1.1.1.100
   9-methyl-3-oxo-decanoyl-ACP + H+ + NADPH ⇌ 9-methyl-3-hydroxy-decanoyl-ACP + NADP+  (cytosol)
   Genes: HMPREF2129_RS01240

25. 9-methyl-3-hydroxy-decanoyl-ACP hydro-lyase, EC 4.2.1.59
   9-methyl-3-hydroxy-decanoyl-ACP → 9-methyl-trans-dec-2-enoyl-ACP + H2O  (cytosol)

26. 9-methyl-trans-dec-2-enoyl-ACPNAD+ oxidoreductase (A-specific), EC 1.3.1.9
   9-methyl-trans-dec-2-enoyl-ACP + H+ + NADH → 9-methyl-decanoyl-ACP + NAD+  (cytosol)

27. 9-methyl-decanoyl-ACPmalonyl-[acyl-carrier-protein] C-acyltransferase (decarboxylating), EC 2.3.1.41
   9-methyl-decanoyl-ACP + H+ + Malonyl-[acyl-carrier protein] → 11-methyl-3-oxo-dodecanoyl-ACP + acyl carrier protein + CO2  (cytosol)

28. 11-methyl-3-oxo-dodecanoyl-ACPNADP+ oxidoreductase, EC 1.1.1.100
   11-methyl-3-oxo-dodecanoyl-ACP + H+ + NADPH ⇌ 11-methyl-3-hydroxy-dodecanoyl-ACP + NADP+  (cytosol)
   Genes: HMPREF2129_RS01240

29. 11-methyl-3-hydroxy-dodecanoyl-ACP hydro-lyase, EC 4.2.1.59
   11-methyl-3-hydroxy-dodecanoyl-ACP → 11-methyl-trans-dodec-2-enoyl-ACP + H2O  (cytosol)

30. 11-methyl-trans-dodec-2-enoyl-ACPNAD+ oxidoreductase (A-specific), EC 1.3.1.9
   11-methyl-trans-dodec-2-enoyl-ACP + H+ + NADH → 11-methyl-dodecanoyl-ACP + NAD+  (cytosol)

31. 11-methyl-dodecanoyl-ACPmalonyl-[acyl-carrier-protein] C-acyltransferase (decarboxylating), EC 2.3.1.41
   11-methyl-dodecanoyl-ACP + H+ + Malonyl-[acyl-carrier protein] → 13-methyl-3-oxo-tetra-decanoyl-ACP + acyl carrier protein + CO2  (cytosol)

32. 13-methyl-3-oxo-tetra-decanoyl-ACPNADP+ oxidoreductase, EC 1.1.1.100
   13-methyl-3-oxo-tetra-decanoyl-ACP + H+ + NADPH ⇌ 13-methyl-3-hydroxy-tetra-decanoyl-ACP + NADP+  (cytosol)
   Genes: HMPREF2129_RS01240

33. 13-methyl-3-hydroxy-tetra-decanoyl-ACP hydro-lyase, EC 4.2.1.59
   13-methyl-3-hydroxy-tetra-decanoyl-ACP → 13-methyl-trans-tetra-dec-2-enoyl-ACP + H2O  (cytosol)

34. 13-methyl-trans-tetra-dec-2-enoyl-ACPNAD+ oxidoreductase (A-specific), EC 1.3.1.9
   13-methyl-trans-tetra-dec-2-enoyl-ACP + H+ + NADH → 13-methyl-tetra-decanoyl-ACP + NAD+  (cytosol)

35. 13-methyl-tetra-decanoyl-ACPmalonyl-[acyl-carrier-protein] C-acyltransferase (decarboxylating), EC 2.3.1.41
   13-methyl-tetra-decanoyl-ACP + H+ + Malonyl-[acyl-carrier protein] → 15-methyl-3-oxo-hexa-decanoyl-ACP + acyl carrier protein + CO2  (cytosol)

36. 15-methyl-3-oxo-hexa-decanoyl-ACPNADP+ oxidoreductase, EC 1.1.1.100
   15-methyl-3-oxo-hexa-decanoyl-ACP + H+ + NADPH ⇌ 15-methyl-3-hydroxy-hexa-decanoyl-ACP + NADP+  (cytosol)
   Genes: HMPREF2129_RS01240

37. 15-methyl-3-hydroxy-hexa-decanoyl-ACP hydro-lyase, EC 4.2.1.59
   15-methyl-3-hydroxy-hexa-decanoyl-ACP → 15-methyl-trans-hexa-dec-2-enoyl-ACP + H2O  (cytosol)

38. 15-methyl-trans-hexa-dec-2-enoyl-ACPNAD+ oxidoreductase (A-specific), EC 1.3.1.9
   15-methyl-trans-hexa-dec-2-enoyl-ACP + H+ + NADH → 15-methyl-hexa-decanoyl-ACP + NAD+  (cytosol)

39. 4-methyl-3-oxo-hexanoyl-ACPmalonyl-[acyl-carrier-protein] C-acyltransferase (decarboxylating), EC 2.3.1.41
   2-methylbutanoyl-ACP,2-methylbutyryl-ACP + H+ + Malonyl-[acyl-carrier protein] → 4-methyl-3-oxo-hexanoyl-ACP + acyl carrier protein + CO2  (cytosol)

40. 4-methyl-3-oxo-hexanoyl-ACPNADP+ oxidoreductase, EC 1.1.1.100
   4-methyl-3-oxo-hexanoyl-ACP + H+ + NADPH ⇌ 4-methyl-3-hydroxy-hexanoyl-ACP + NADP+  (cytosol)
   Genes: HMPREF2129_RS01240

41. 4-methyl-3-hydroxy-hexanoyl-ACP hydro-lyase, EC 4.2.1.59
   4-methyl-3-hydroxy-hexanoyl-ACP → 4-methyl-trans-hex-2-enoyl-ACP + H2O  (cytosol)

42. 4-methyl-trans-hex-2-enoyl-ACPNAD+ oxidoreductase (A-specific), EC 1.3.1.9
   4-methyl-trans-hex-2-enoyl-ACP + H+ + NADH → 4-methyl-hexanoyl-ACP + NAD+  (cytosol)

43. 4-methyl-hexanoyl-ACPmalonyl-[acyl-carrier-protein] C-acyltransferase (decarboxylating), EC 2.3.1.41
   4-methyl-hexanoyl-ACP + H+ + Malonyl-[acyl-carrier protein] → 6-methyl-3-oxo-octanoyl-ACP + acyl carrier protein + CO2  (cytosol)

44. 6-methyl-3-oxo-octanoyl-ACPNADP+ oxidoreductase, EC 1.1.1.100
   6-methyl-3-oxo-octanoyl-ACP + H+ + NADPH ⇌ 6-methyl-3-hydroxy-octanoyl-ACP + NADP+  (cytosol)
   Genes: HMPREF2129_RS01240

45. 6-methyl-3-hydroxy-octanoyl-ACP hydro-lyase, EC 4.2.1.59
   6-methyl-3-hydroxy-octanoyl-ACP → 6-methyl-trans-oct-2-enoyl-ACP + H2O  (cytosol)

46. 6-methyl-trans-oct-2-enoyl-ACPNAD+ oxidoreductase (A-specific), EC 1.3.1.9
   6-methyl-trans-oct-2-enoyl-ACP + H+ + NADH → 6-methyl-octanoyl-ACP + NAD+  (cytosol)

47. 6-methyl-octanoyl-ACPmalonyl-[acyl-carrier-protein] C-acyltransferase (decarboxylating), EC 2.3.1.41
   6-methyl-octanoyl-ACP + H+ + Malonyl-[acyl-carrier protein] → 8-methyl-3-oxo-decanoyl-ACP + acyl carrier protein + CO2  (cytosol)

48. 8-methyl-3-oxo-decanoyl-ACPNADP+ oxidoreductase, EC 1.1.1.100
   8-methyl-3-oxo-decanoyl-ACP + H+ + NADPH ⇌ 8-methyl-3-hydroxy-decanoyl-ACP + NADP+  (cytosol)
   Genes: HMPREF2129_RS01240

49. 8-methyl-3-hydroxy-decanoyl-ACP hydro-lyase, EC 4.2.1.59
   8-methyl-3-hydroxy-decanoyl-ACP → 8-methyl-trans-dec-2-enoyl-ACP + H2O  (cytosol)

50. 8-methyl-trans-dec-2-enoyl-ACPNAD+ oxidoreductase (A-specific), EC 1.3.1.9
   8-methyl-trans-dec-2-enoyl-ACP + H+ + NADH → 8-methyl-decanoyl-ACP + NAD+  (cytosol)

51. 8-methyl-decanoyl-ACPmalonyl-[acyl-carrier-protein] C-acyltransferase (decarboxylating), EC 2.3.1.41
   8-methyl-decanoyl-ACP + H+ + Malonyl-[acyl-carrier protein] → 10-methyl-3-oxo-dodecanoyl-ACP + acyl carrier protein + CO2  (cytosol)

52. 10-methyl-3-oxo-dodecanoyl-ACPNADP+ oxidoreductase, EC 1.1.1.100
   10-methyl-3-oxo-dodecanoyl-ACP + H+ + NADPH ⇌ 10-methyl-3-hydroxy-dodecanoyl-ACP + NADP+  (cytosol)
   Genes: HMPREF2129_RS01240

53. 10-methyl-3-hydroxy-dodecanoyl-ACP hydro-lyase, EC 4.2.1.59
   10-methyl-3-hydroxy-dodecanoyl-ACP → 10-methyl-trans-dodec-2-enoyl-ACP + H2O  (cytosol)

54. 10-methyl-trans-dodec-2-enoyl-ACPNAD+ oxidoreductase (A-specific), EC 1.3.1.9
   10-methyl-trans-dodec-2-enoyl-ACP + H+ + NADH → 10-methyl-dodecanoyl-ACP + NAD+  (cytosol)

55. 10-methyl-dodecanoyl-ACPmalonyl-[acyl-carrier-protein] C-acyltransferase (decarboxylating), EC 2.3.1.41
   10-methyl-dodecanoyl-ACP + H+ + Malonyl-[acyl-carrier protein] → 12-methyl-3-oxo-tetra-decanoyl-ACP + acyl carrier protein + CO2  (cytosol)

56. 12-methyl-3-oxo-tetra-decanoyl-ACPNADP+ oxidoreductase, EC 1.1.1.100
   12-methyl-3-oxo-tetra-decanoyl-ACP + H+ + NADPH ⇌ 12-methyl-3-hydroxy-tetra-decanoyl-ACP + NADP+  (cytosol)
   Genes: HMPREF2129_RS01240

57. 12-methyl-3-hydroxy-tetra-decanoyl-ACP hydro-lyase, EC 4.2.1.59
   12-methyl-3-hydroxy-tetra-decanoyl-ACP → 12-methyl-trans-tetra-dec-2-enoyl-ACP + H2O  (cytosol)

58. 12-methyl-trans-tetra-dec-2-enoyl-ACPNAD+ oxidoreductase (A-specific), EC 1.3.1.9
   12-methyl-trans-tetra-dec-2-enoyl-ACP + H+ + NADH → 12-methyl-tetra-decanoyl-ACP + NAD+  (cytosol)

59. 12-methyl-tetra-decanoyl-ACPmalonyl-[acyl-carrier-protein] C-acyltransferase (decarboxylating), EC 2.3.1.41
   12-methyl-tetra-decanoyl-ACP + H+ + Malonyl-[acyl-carrier protein] → 14-methyl-3-oxo-hexa-decanoyl-ACP + acyl carrier protein + CO2  (cytosol)

60. 14-methyl-3-oxo-hexa-decanoyl-ACPNADP+ oxidoreductase, EC 1.1.1.100
   14-methyl-3-oxo-hexa-decanoyl-ACP + H+ + NADPH ⇌ 14-methyl-3-hydroxy-hexa-decanoyl-ACP + NADP+  (cytosol)
   Genes: HMPREF2129_RS01240

61. 14-methyl-3-hydroxy-hexa-decanoyl-ACP hydro-lyase, EC 4.2.1.59
   14-methyl-3-hydroxy-hexa-decanoyl-ACP → 14-methyl-trans-hexa-dec-2-enoyl-ACP + H2O  (cytosol)

62. 14-methyl-trans-hexa-dec-2-enoyl-ACPNAD+ oxidoreductase (A-specific), EC 1.3.1.9
   14-methyl-trans-hexa-dec-2-enoyl-ACP + H+ + NADH → 14-methyl-hexa-decanoyl-ACP + NAD+  (cytosol)

63. 3-hydroxyacyl-CoA dehydratase (3-hydroxyisobutyryl-CoA), EC 4.2.1.17
   2-Methylprop-2-enoyl-CoA + H2O → (S)-3-Hydroxyisobutyryl-CoA  (cytosol)
   Genes: HMPREF2129_RS01455 or HMPREF2129_RS06180 or HMPREF2129_RS06260

64. 2-Methylprop-2-enoyl-CoA (2-Methylbut-2-enoyl-CoA), EC 4.2.1.17
   2-methylcrotonoyl-CoA(4-) + H2O ⇌ (2S,3S)-3-hydroxy-2-methylbutanoyl-CoA(4-)  (cytosol)
   Genes: HMPREF2129_RS06260 or HMPREF2129_RS06180 or HMPREF2129_RS01455

65. 3-hydroxyacyl-CoA dehydrogenase (2-Methylacetoacetyl-CoA), EC 1.1.1.35
   (2S,3S)-3-hydroxy-2-methylbutanoyl-CoA(4-) + NAD+ ⇌ 2-methylacetoacetyl-CoA(4-) + H+ + NADH  (cytosol)
   Genes: HMPREF2129_RS06180

66. Fatty-Acid- Coenzyme A Ligase (Tetradecanoate), EC 6.2.1.3
   ATP + CoA + tetradecanoate (n-C14:0) → AMP + Diphosphate + Tetradecanoyl-CoA (n-C14:0CoA)  (cytosol)
   Genes: HMPREF2129_RS08835 or HMPREF2129_RS01925 or HMPREF2129_RS08830 or HMPREF2129_RS06150

67. C160 Fatty Acid Activation, EC 6.2.1.3
   ATP + CoA + Hexadecanoate (n-C16:0) → AMP + Palmitoyl-CoA (n-C16:0CoA) + Diphosphate  (cytosol)
   Genes: HMPREF2129_RS06150 or HMPREF2129_RS08830 or HMPREF2129_RS01925 or HMPREF2129_RS08835

68. Fatty-Acid- Coenzyme A Ligase (Hexadecenoate)
   ATP + CoA + Hexadecenoate (n-C16:1) ⇌ AMP + Hexadecenoyl-CoA (n-C16:1CoA) + Diphosphate  (cytosol)
   Genes: HMPREF2129_RS06150 or HMPREF2129_RS01925 or HMPREF2129_RS08830 or HMPREF2129_RS08835

69. C180 Fatty Acid Activation, EC 6.2.1.3
   ATP + CoA + octadecanoate (n-C18:0) → AMP + Diphosphate + Stearoyl-CoA (n-C18:0CoA)  (cytosol)
   Genes: HMPREF2129_RS08835 or HMPREF2129_RS01925 or HMPREF2129_RS08830 or HMPREF2129_RS06150

70. C181 Fatty Acid Activation, EC 6.2.1.3
   ATP + CoA + octadecenoate (n-C18:1) → AMP + Octadecenoyl-CoA (n-C18:1CoA) + Diphosphate  (cytosol)
   Genes: HMPREF2129_RS08830 or HMPREF2129_RS01925 or HMPREF2129_RS08835 or HMPREF2129_RS06150

71. fatty-acid--CoA ligase (ANTEISO15), EC 6.2.1.3
   ATP + CoA + Fatty acid (Anteiso-C15:0) ⇌ fa4coa,Anteiso-C15:0 CoA Anteisopentadecanoyl-CoA + AMP + Diphosphate  (cytosol)
   Genes: HMPREF2129_RS06150 or HMPREF2129_RS08835 or HMPREF2129_RS08830 or HMPREF2129_RS01925

72. fatty-acid--CoA ligase (ANTEISO17), EC 6.2.1.3
   ATP + CoA + Fatty acid (Anteiso-C17:0) ⇌ fa12coa,Anteiso-C17:0 CoA Anteisoheptadecanoyl-CoA + AMP + Diphosphate  (cytosol)
   Genes: HMPREF2129_RS06150 or HMPREF2129_RS08835 or HMPREF2129_RS01925 or HMPREF2129_RS08830

73. fatty-acid--CoA ligase (ISO14), EC 6.2.1.3
   ATP + CoA + Fatty acid (Iso-C14:0) ⇌ AMP + fa1coa,Iso-C14:0 CoA Isotetradecanoyl-CoA + Diphosphate  (cytosol)
   Genes: HMPREF2129_RS06150 or HMPREF2129_RS08835 or HMPREF2129_RS08830 or HMPREF2129_RS01925

74. fatty-acid--CoA ligase (ISO15), EC 6.2.1.3
   ATP + CoA + Fatty acid (Iso-C15:0) ⇌ AMP + fa3coa,Iso-C15:0 CoA Isopentadecanoyl-CoA + Diphosphate  (cytosol)
   Genes: HMPREF2129_RS08835 or HMPREF2129_RS08830 or HMPREF2129_RS01925 or HMPREF2129_RS06150

75. fatty-acid--CoA ligase (ISO16), EC 6.2.1.3
   ATP + CoA + Fatty acid (iso-C16:0) ⇌ AMP + fa6coa,Iso-C16:0 CoA Isohexadecanoyl-CoA + Diphosphate  (cytosol)
   Genes: HMPREF2129_RS06150 or HMPREF2129_RS08830 or HMPREF2129_RS01925 or HMPREF2129_RS08835

76. fatty-acid--CoA ligase (ISO17), EC 6.2.1.3
   ATP + CoA + Fatty acid (Iso-C17:0) ⇌ AMP + fa11coa, Iso-C17:0 CoA Isoheptadecanoyl-CoA + Diphosphate  (cytosol)
   Genes: HMPREF2129_RS08830 or HMPREF2129_RS01925 or HMPREF2129_RS08835 or HMPREF2129_RS06150

77. 3-hydroxyacyl-CoA dehydrogenase (acetoacetyl-CoA), EC 1.1.1.35
   Acetoacetyl-CoA + H+ + NADH ⇌ (S)-3-hydroxybutanoyl-CoA(4-) + NAD+  (cytosol)
   Genes: HMPREF2129_RS06180

78. 3-hydroxyacyl-CoA dehydratase (3-hydroxybutanoyl-CoA), EC 4.2.1.17
   (S)-3-hydroxybutanoyl-CoA(4-) ⇌ crotonoyl-CoA(4-) + H2O  (cytosol)
   Genes: HMPREF2129_RS01455 or HMPREF2129_RS06180 or HMPREF2129_RS06260

79. 3-hydroxyacyl-CoA dehydrogenase (3-oxohexanoyl-CoA), EC 1.1.1.35
   3-Oxohexanoyl-CoA + H+ + NADH ⇌ (S)-3-Hydroxyhexanoyl-CoA + NAD+  (cytosol)
   Genes: HMPREF2129_RS06180

80. 3-hydroxyacyl-CoA dehydrogenase (3-oxooctanoyl-CoA), EC 1.1.1.35
   3-Oxooctanoyl-CoA + H+ + NADH ⇌ (S)-3-Hydroxyoctanoyl-CoA + NAD+  (cytosol)
   Genes: HMPREF2129_RS06180

81. 3-hydroxyacyl-CoA dehydratase (3-hydroxyoctanoyl-CoA), EC 4.2.1.17
   (S)-3-Hydroxyoctanoyl-CoA ⇌ H2O + trans-Oct-2-enoyl-CoA  (cytosol)
   Genes: HMPREF2129_RS06180 or HMPREF2129_RS06260 or HMPREF2129_RS01455

82. 3-hydroxyacyl-CoA dehydrogenase (3-oxodecanoyl-CoA), EC 1.1.1.35
   3-Oxodecanoyl-CoA + H+ + NADH ⇌ (S)-3-Hydroxydecanoyl-CoA + NAD+  (cytosol)
   Genes: HMPREF2129_RS06180

83. 3-hydroxyacyl-CoA dehydratase (3-hydroxydecanoyl-CoA), EC 4.2.1.17
   (S)-3-Hydroxydecanoyl-CoA ⇌ trans-Dec-2-enoyl-CoA + H2O  (cytosol)
   Genes: HMPREF2129_RS06180 or HMPREF2129_RS06260 or HMPREF2129_RS01455

84. 3-hydroxyacyl-CoA dehydrogenase (3-oxododecanoyl-CoA), EC 1.1.1.35
   3-Oxododecanoyl-CoA + H+ + NADH ⇌ (S)-3-Hydroxydodecanoyl-CoA + NAD+  (cytosol)
   Genes: HMPREF2129_RS06180

85. 3-hydroxyacyl-CoA dehydratase (3-hydroxydodecanoyl-CoA), EC 4.2.1.17
   (S)-3-Hydroxydodecanoyl-CoA ⇌ trans-Dodec-2-enoyl-CoA + H2O  (cytosol)
   Genes: HMPREF2129_RS06260 or HMPREF2129_RS06180 or HMPREF2129_RS01455

86. 3-hydroxyacyl-CoA dehydrogenase (3-oxotetradecanoyl-CoA), EC 1.1.1.35
   3-Oxotetradecanoyl-CoA + H+ + NADH ⇌ (S)-3-Hydroxytetradecanoyl-CoA + NAD+  (cytosol)
   Genes: HMPREF2129_RS06180

87. 3-hydroxyacyl-CoA dehydratase (3-hydroxytetradecanoyl-CoA), EC 4.2.1.17
   (S)-3-Hydroxytetradecanoyl-CoA ⇌ H2O + trans-Tetradec-2-enoyl-CoA  (cytosol)
   Genes: HMPREF2129_RS01455 or HMPREF2129_RS06180 or HMPREF2129_RS06260

88. 3-hydroxyacyl-CoA dehydrogenase (3-oxohexadecanoyl-CoA), EC 1.1.1.35
   3-oxopalmitoyl-CoA(4-) + H+ + NADH ⇌ (S)-3-Hydroxyhexadecanoyl-CoA + NAD+  (cytosol)
   Genes: HMPREF2129_RS06180

89. 3-hydroxyacyl-CoA dehydratase (3-hydroxyhexadecanoyl-CoA), EC 4.2.1.17
   (S)-3-Hydroxyhexadecanoyl-CoA ⇌ H2O + trans-Hexadec-2-enoyl-CoA  (cytosol)
   Genes: HMPREF2129_RS01455 or HMPREF2129_RS06180 or HMPREF2129_RS06260

90. 3-hydroxyadipyl-CoA dehydrogenase (NADH), EC 1.1.1.35
   (3S)-3-Hydroxyadipyl-CoA + NAD+ → H+ + NADH + 3-Oxoadipyl-CoA  (cytosol)
   Genes: HMPREF2129_RS06180